Phospholipid metabolism in Laodelphax striatellus

Class: Lipid metabolism. Proteins placed by automatic annotation (unreviewed entries).

Other members. Genes: LSTR_LSTR001025 (A0A482X107)
